L-serine biosynthesis in Blastomyces percursus

Class: Amino-acid biosynthesis. Proteins placed by automatic annotation (unreviewed entries).

Sub-pathway: L-serine from 3-phospho-D-glycerate
Step 2 of 3: phosphoserine transaminase (EC 2.6.1.52). Genes: ACJ73_01419 (A0A1J9QFA7)
  O-phospho-L-serine + 2-oxoglutarate = 3-phosphooxypyruvate + L-glutamate [RHEA:14329]
  4-(phosphooxy)-L-threonine + 2-oxoglutarate = (R)-3-hydroxy-2-oxo-4-phosphooxybutanoate + L-glutamate [RHEA:16573]

Not placed at a step:
Other members. Genes: ACJ73_07363 (A0A1J9QM72)
